# Exopolysaccharide biosynthesis - Polynucleobacter antarcticus
KEGG pathway pani00543
Organism: Polynucleobacter antarcticus (Prokaryotes > Bacteria > Betaproteobacteria > Polynucleobacter)
Genes are placed on KEGG's reference pathway by orthology. The organism may not use every step.
Only part of this genome's gene assignments is listed here.
Class: Metabolism > Glycan biosynthesis and metabolism

Extracellular polysaccharides or exopolysaccharides (EPS) are diverse macromolecules synthesized by microorganisms and secreted into the surrounding environment. Major parts of biofilms for bacterial communities are formed by exopolysaccharides, such as colonic acid, alginate, Psl polysaccharide, poly-N-acetyl-glucosamine and vibrio polysaccharide. Other examples of EPSs include amylovoran and stewartan in plant-pathogenic bacteria, as well as industrially used xanthan.

Genes
  cysE (DCO16_06405): serine O-acetyltransferase [K00640; EC 2.3.1.30]
